Organism: Roseimaritima ulvae UC8, genome GCF_008065135.1 (Planctomycetota); 6 of 6 orthologous groups of one pathway present.

- GdhA, Glutamate dehydrogenase (COG0334; EC 1.4.1.2;EC 1.4.1.4): UC8_RS08390 (WP_068131987.1, 412 aa), UC8_RS15855 (WP_068139281.1, 449 aa)
- GlnA, Glutamine synthetase (COG0174; EC 6.3.1.2): UC8_RS01940 (WP_068137289.1, 341 aa)
- GltB1, Glutamate synthase domain 1 (COG0067; EC 1.4.1.13): UC8_RS13535 (WP_068132297.1, 1527 aa)
- GltB2, Glutamate synthase domain 2 (COG0069; EC 1.4.1.13): UC8_RS13535 (WP_068132297.1, 1527 aa)
- GltB3, Glutamate synthase domain 3 (COG0070; EC 1.4.1.13): UC8_RS09870 (WP_068140785.1, 249 aa), UC8_RS13535 (WP_068132297.1, 1527 aa)
- GltD, NADPH-dependent glutamate synthase small chain (COG0493; EC 1.4.1.13): UC8_RS13530 (WP_068132299.1, 498 aa)

Pathway or system: Glutamine biosynthesis.
